Organism: Fusarium phyllophilum. Proteins placed by automatic annotation (unreviewed entries).

Sub-pathway: L-tryptophan from chorismate
Step 4 of 5: indole-3-glycerol-phosphate synthase (EC 4.1.1.48); phosphoribosylanthranilate isomerase (EC 5.3.1.24); anthranilate synthase (EC 4.1.3.27). Genes: FPHYL_5555 (A0A8H5NFD8)
  1-(2-carboxyphenylamino)-1-deoxy-D-ribulose 5-phosphate + H(+) = (1S,2R)-1-C-(indol-3-yl)glycerol 3-phosphate + CO2 + H2O [RHEA:23476]
  N-(5-phospho-beta-D-ribosyl)anthranilate = 1-(2-carboxyphenylamino)-1-deoxy-D-ribulose 5-phosphate [RHEA:21540]
  chorismate + L-glutamine = anthranilate + pyruvate + L-glutamate + H(+) [RHEA:21732]
Step 5 of 5: tryptophan synthase (EC 4.2.1.20). Genes: FPHYL_6199 (A0A8H5JTB0)
  (1S,2R)-1-C-(indol-3-yl)glycerol 3-phosphate + L-serine = D-glyceraldehyde 3-phosphate + L-tryptophan + H2O [RHEA:10532]

Pathway: L-tryptophan biosynthesis (amino-acid biosynthesis) in Fusarium phyllophilum.
